AGORA2 Collinsella aerofaciens ERR2230127: Glyoxylate and dicarboxylate metabolism
Organism: Collinsella aerofaciens ERR2230127
3 reactions and 5 genes.

1. Glyoxylate Oxidase
   glyoxylate + H2O + NAD+ => 2 H+ + NADH + oxalate(2-)  (cytosol)
   Genes: ERR2230127.contigs.RAST.CDS.248 or ERR2230127.contigs.RAST.CDS.265

2. lacaldehyde reductase (S-propane-1,2-diol forming), EC 1.1.1.77
   H+ + (S)-lactaldehyde + NADH <=> (S)-propane-1,2-diol + NAD+  (cytosol)
   Genes: ERR2230127.contigs.RAST.CDS.735

3. Phosphoglycolate Phosphatase, EC 3.1.3.18
   2-phosphonatoglycolate(3-) + H2O => glycolate + phosphate  (cytosol)
   Genes: ERR2230127.contigs.RAST.CDS.576 or ERR2230127.contigs.RAST.CDS.1143